Methane metabolism in Franconibacter helveticus
Subsystem of 357240.5 (emmamglass/ProbioticsAndWomensHealth), a genome-scale metabolic model of Franconibacter helveticus. It holds 12 reactions and 23 genes.
The model file names no subsystems; reactions are grouped by the subsystem or pathway that their identifiers have in BiGG, VMH, KEGG or MetaCyc, so a group may be only a fragment of its pathway.
Gene identifiers with a prefix, such as ahn:NCTC12129_02760, appear to be sequence matches in KEGG and can belong to other species.

1. RXN-2962, EC 1.-.-.-, 1.1.1.284
   S-(Hydroxymethyl)glutathione + NAD ⇌ S-Formylglutathione + NADH + H+  (cytosol)
   Genes: ahn:NCTC12129_02760 or nco:AAW31_04245 or dsy:DSY3044 or carg:RSJ17_17045

2. S-FORMYLGLUTATHIONE-HYDROLASE-RXN, EC 3.1.2.12
   H2O + S-Formylglutathione ⇌ GSH + Formate + H+  (cytosol)
   Genes: csi:P262_01937

3. Formate dehydrogenase (NADP+), EC 1.17.1.10, 1.2.1.43
   NADP + Formate → NADPH + CO2  (cytosol)
   Genes: chy:CHY_0733 or dbr:Deba_1743 or gem:GM21_0673

4. rxn07849, EC 1.2.99.5
   Formylmethanofuran + H2O ⇌ Methanofuran + Formate  (cytosol)
   Genes: afu:AF_0433

5. Fructose-Bisphosphate Aldolase, Putative, EC 4.1.2.13
   Glycerone-phosphate + Glyceraldehyde3-phosphate ⇌ D-fructose-1,6-bisphosphate  (cytosol)
   Genes: sbz:A464_2264 or cui:AFK65_16045 or dov:DSCO28_33870 or buf:D8682_13815

6. Fructose-1,6-Bisphosphatase, Putative / D-Fructose-1,6-Bisphosphate 1-Phosphohydrolase, Putative / Fbpase, Putative, EC 3.1.3.11
   H2O + D-fructose-1,6-bisphosphate ⇌ D-fructose-6-phosphate + Phosphate  (cytosol)
   Genes: esc:Entcl_0096 or ebg:FAI37_04240

7. Phosphofructokinase, EC 2.7.1.11
   ATP + D-fructose-6-phosphate ⇌ ADP + H+ + D-fructose-1,6-bisphosphate  (cytosol)
   Genes: cui:AFK65_08360 or esa:ESA_04127

8. 5,10-methylenetetrahydromethanopterin:glycine hydroxymethyltransferase, EC 2.1.2.-, 2.1.2.1
   H4MPT + L-Serine ⇌ 5,10-Methylenetetrahydromethanopterin + H2O + Glycine  (cytosol)
   Genes: kor:AWR26_06670 or aji:C0Z10_10315

9. (2S)-Lactyl-2-Diphospho-5'-Guanosine:7,8-Didemethyl-8-Hydroxy-5-Deazariboflavin Lactylphosphotransferase, EC 2.7.8.28
   7,8-didemethyl-8-hydroxy-5-deazariboflavin + lactyl-(2)-diphospho-(5')-guanosine → 10-[(2S,3S,4R)-5-{[(1S)-1-carboxylatoethyl phosphonato]oxy}-2,3,4-trihydroxypentyl]-8-hydroxy- 2,4-dioxo-2H,3H,4H,10H-pyrimido[4,5-b]quinolin-3-ide + H+ + GMP  (cytosol)
   Genes: mew:MSWAN_0206

10. carbon-monoxide,water:ferredoxin oxidoreductase, EC 1.2.7.4
   CO2 + 3 H+ + Reducedferredoxin ⇌ CO + H2O + Oxidizedferredoxin  (cytosol)
   Genes: dhy:DESAM_22496

11. L-glutamate:coenzyme gamma-F420-2 (ADP-forming), EC 6.3.2.32
   Coenzyme F420 + ATP + L-Glutamate → 5-O-({[(2S)-1-{[(1S)-1-carboxylato-4-{[(1S)-1-carboxylato-4-{[(1S)-1,3-dicarboxylatopropyl]amino}-4-oxobutyl]amino}-4-oxobutyl]amino}-1-oxopropan-2-yl]oxy}phosphinato)-1-deoxy-1-(8-hydroxy-2,4-dioxo-2H-pyrimido[4,5-b]quinolin-3-id-10(4H)-yl)-D-ribitol + ADP + Phosphate + H+  (cytosol)
   Genes: cman:A9D14_02485

12. Hydrogen:Coenzyme F420 Oxidoreductase, EC 1.12.98.1
   H+ + Coenzyme F420 + H2 ⇌ Reduced coenzyme F420  (cytosol)
   Genes: mif:Metin_1362